# Peroxisome - Sulfurospirillum barnesii
KEGG pathway sba04146
Organism: Sulfurospirillum barnesii (Prokaryotes > Bacteria > Campylobacterota > Sulfurospirillum)
The steps and any description are KEGG's general ones. This genome's genes are matched to them by orthology.
Class: Cellular Processes > Transport and catabolism

Genes:
- Sulba_0154: acyl-CoA synthetase (AMP-forming)/AMP-acid ligase II [K01897; EC 6.2.1.3]
- Sulba_1517: AMP-forming long-chain acyl-CoA synthetase [K01897; EC 6.2.1.3]
- Sulba_1163: isocitrate dehydrogenase, NADP-dependent, monomeric type [K00031; EC 1.1.1.42]
- Sulba_2521: catalase [K03781; EC 1.11.1.6]
- Sulba_0423: superoxide dismutase [K04564; EC 1.15.1.1]
- Sulba_2011: superoxide dismutase [K04564; EC 1.15.1.1]
